Pathway: Integrin signaling - Oryza sativa japonica (Japanese rice)
KEGG pathway osa04518
Organism: Oryza sativa japonica (Japanese rice) (Eukaryotes > Plants > Monocots > Grass family)
The steps and any description are KEGG's general ones. This genome's genes are matched to them by orthology.

## Genes
OsRac1 (4325879): rac-like GTP-binding protein 1 [K04392]
OsJ_05161 (4328116): rac-like GTP-binding protein 6 [K04392]
OsJ_06426 (4329132): rac-like GTP-binding protein 7 [K04392]
OsJ_08342 (4330693): rac-like GTP-binding protein 3 [K04392]
OsJ_09018 (4331272): rac-like GTP-binding protein 5 [K04392]
OsJ_19185 (4339304): rac-like GTP-binding protein 2 [K04392]
OsJ_20720 (4340590): rac-like GTP-binding protein 4 isoform 1 [K04392]
4334738: shaggy-related protein kinase kappa isoform X1 [K03083; EC 2.7.11.26]
OsTOR (4338174): serine/threonine-protein kinase TOR [K07203; EC 2.7.11.1]
